# Phytohormone action > auxin

Organism: Magnolia biondii
Source: MapMan bin assignment (PLAZA 5.0)

Phytohormone action > auxin > biosynthesis (12):
MBI16_g23856_MAGBIO, MBI11_g02280_MAGBIO, MBI06_g27437_MAGBIO, MBI01_g06512_MAGBIO, MBI01_g23467_MAGBIO, MBI16_g17462_MAGBIO, MBI07_g21079_MAGBIO, MBI05_g28280_MAGBIO, MBI11_g41622_MAGBIO, MBI06_g06675_MAGBIO, MBI06_g39402_MAGBIO, MBI06_g27465_MAGBIO

Phytohormone action > auxin > perception and signal transduction (29):
- MBI04_g06850_MAGBIO
- MBI15_g41547_MAGBIO
- MBI07_g36279_MAGBIO
- MBI01_g30530_MAGBIO
- MBI04_g14935_MAGBIO
- MBI01_g38803_MAGBIO
- MBI18_g04561_MAGBIO
- MBI14_g17369_MAGBIO
- MBI13_g01701_MAGBIO
- MBI10_g45542_MAGBIO
- MBI18_g03841_MAGBIO
- MBI06_g44455_MAGBIO
- MBI19_g04829_MAGBIO
- MBI01_g13572_MAGBIO
- MBI16_g44829_MAGBIO
- MBI02_g18291_MAGBIO
- MBI15_g41674_MAGBIO
- MBI03_g18679_MAGBIO
- MBI19_g34705_MAGBIO
- MBI18_g33255_MAGBIO
- MBI16_g37215_MAGBIO
- MBI04_g35347_MAGBIO
- MBI01_g10129_MAGBIO
- MBI02_g47451_MAGBIO
- MBI11_g34500_MAGBIO
- MBI04_g06846_MAGBIO
- MBI04_g34405_MAGBIO
- MBI16_g17831_MAGBIO
- MBI16_g39833_MAGBIO

Phytohormone action > auxin > conjugation and degradation (8):
MBI04_g44706_MAGBIO, MBI03_g17761_MAGBIO, MBI04_g23908_MAGBIO, MBI02_g37282_MAGBIO, MBI15_g32307_MAGBIO, MBI16_g42265_MAGBIO, MBI04_g23907_MAGBIO, MBI04_g44705_MAGBIO

Phytohormone action > auxin > transport (35):
MBI16_g23751_MAGBIO, MBI12_g29383_MAGBIO, MBI07_g16918_MAGBIO, MBI19_g33683_MAGBIO, MBI04_g10422_MAGBIO, MBI19_g17697_MAGBIO, MBI10_g07298_MAGBIO, MBI13_g04201_MAGBIO, MBI08_g17321_MAGBIO, MBI03_g11306_MAGBIO, MBI08_g00978_MAGBIO, MBI12_g14796_MAGBIO, MBI02_g27153_MAGBIO, MBI05_g00386_MAGBIO, MBI19_g02465_MAGBIO, MBI07_g22284_MAGBIO, MBI15_g31020_MAGBIO, MBI01_g22967_MAGBIO, MBI01_g22966_MAGBIO, MBI16_g31447_MAGBIO, MBI13_g40742_MAGBIO, MBI02_g19812_MAGBIO, MBI12_g27789_MAGBIO, MBI08_g06883_MAGBIO, MBI12_g47909_MAGBIO,
MBI01_g22968_MAGBIO, MBI12_g33639_MAGBIO, MBI16_g09345_MAGBIO, MBI15_g05000_MAGBIO, MBI19_g12593_MAGBIO, MBI18_g37247_MAGBIO, MBI04_g35161_MAGBIO, MBI11_g07445_MAGBIO, MBI08_g20554_MAGBIO, MBI09_g14137_MAGBIO

Identifier: 11.2
Parent bin: Phytohormone action
Child terms with annotated genes: Phytohormone action > auxin > biosynthesis (12); Phytohormone action > auxin > perception and signal transduction (29); Phytohormone action > auxin > conjugation and degradation (8); Phytohormone action > auxin > transport (35)
